One subsystem of EMBL GEMs Kineosphaera limosa NBRC 100340, a genome-scale metabolic model of Kineosphaera limosa NBRC 100340: 37 reactions and 37 genes.
The model file names no subsystems; reactions are grouped by the subsystem or pathway that their identifiers have in BiGG, VMH, KEGG or MetaCyc, so a group may be only a fragment of its pathway.

1. Acetylornithine deacetylase, EC 3.5.1.16
   N2-Acetyl-L-ornithine + H2O => Acetate + Ornithine  (cytosol)
   Genes: WP_006594330.1 or WP_006594722.1

2. Ornithine carbamoyltransferase, EC 2.1.3.3
   Carbamoyl phosphate + Ornithine <=> L-Citrulline + H+ + Phosphate  (cytosol)
   Genes: WP_006591705.1

3. Argininosuccinate synthase, EC 6.3.4.5
   L-Aspartate + ATP + L-Citrulline => AMP + N(omega)-(L-Arginino)succinate + H+ + Diphosphate  (cytosol)
   Genes: WP_006591674.1

4. Argininosuccinate lyase, EC 4.3.2.1
   N(omega)-(L-Arginino)succinate <=> L-Arginine + Fumarate  (cytosol)
   Genes: WP_006591674.1 or WP_083876098.1

5. Arginine decarboxylase, EC 4.1.1.19
   L-Arginine + H+ => Agmatine + CO2  (cytosol)
   Genes: WP_006591997.1

6. Agmatinase, EC 3.5.3.11
   Agmatine + H2O => Putrescine + Urea  (cytosol)
   Genes: WP_006591582.1

7. Putrescine Transaminase, EC 2.6.1.82
   2-Oxoglutarate + Putrescine => 4-Aminobutanal + L-Glutamate  (cytosol)
   Genes: WP_006594245.1

8. Aminobutyraldehyde dehydrogenase, EC 1.2.1.3
   4-Aminobutanal + H2O + NAD+ => 4-Aminobutanoate + 2 H+ + NADH  (cytosol)
   Genes: WP_006590769.1

9. 4-aminobutyrate transaminase, EC 2.6.1.19
   4-Aminobutanoate + 2-Oxoglutarate => L-Glutamate + Succinic semialdehyde  (cytosol)
   Genes: WP_006590547.1 or WP_006591365.1 or WP_006594245.1

10. N-acetylglutamate synthase, EC 2.3.1.1
   Acetyl-CoA + L-Glutamate => N-Acetyl-L-glutamate + CoA + H+  (cytosol)
   Genes: WP_006592446.1 or WP_006592790.1

11. Acetylglutamate kinase, EC 2.7.2.8
   N-Acetyl-L-glutamate + ATP => N-Acetyl-L-glutamyl 5-phosphate + ADP  (cytosol)
   Genes: WP_006592789.1

12. N-acetyl-g-glutamyl-phosphate reductase, EC 1.2.1.38
   N-Acetyl-L-glutamate 5-semialdehyde + NADP+ + Phosphate <=> N-Acetyl-L-glutamyl 5-phosphate + H+ + NADPH  (cytosol)
   Genes: WP_006592792.1

13. Acetylornithine transaminase, EC 2.6.1.11
   N2-Acetyl-L-ornithine + 2-Oxoglutarate <=> N-Acetyl-L-glutamate 5-semialdehyde + L-Glutamate  (cytosol)
   Genes: WP_006592788.1

14. N-acetylornithine deacetylase
   N-Acetyl-L-glutamate 5-semialdehyde + H2O => Acetate + L-Glutamate 5-semialdehyde  (cytosol)
   Genes: WP_006594330.1 or WP_006594722.1

15. L-glutamate 5-semialdehyde dehydratase (spontaneous)
   L-Glutamate 5-semialdehyde => 1-Pyrroline-5-carboxylate + H+ + H2O  (cytosol)
   Genes: none (spontaneous)

16. 1-pyrroline-5-carboxylate dehydrogenase, EC 1.5.1.12
   1-Pyrroline-5-carboxylate + 2 H2O + NAD+ => L-Glutamate + H+ + NADH  (cytosol)
   Genes: WP_083876164.1 or WP_083876191.1

17. Glutamate 5-kinase, EC 2.7.2.11
   ATP + L-Glutamate => ADP + L-Glutamate 5-phosphate  (cytosol)
   Genes: WP_006593595.1

18. Glutamate-5-semialdehyde dehydrogenase, EC 1.2.1.41
   L-Glutamate 5-phosphate + H+ + NADPH => L-Glutamate 5-semialdehyde + NADP+ + Phosphate  (cytosol)
   Genes: WP_006593597.1

19. Glutamate 5 semialdehyde dehydrogenase, EC 1.2.1.41
   L-Glutamate 5-phosphate + H+ + NADH => L-Glutamate 5-semialdehyde + NAD+ + Phosphate  (cytosol)
   Genes: WP_006593597.1

20. 2-keto-4-methylthiobutyrate transamination, EC 2.6.1.5, 2.6.1.57
   L-Glutamate + 2-keto-4-methylthiobutyrate => 2-Oxoglutarate + L-Methionine  (cytosol)
   Genes: WP_085955974.1

21. Ornithine transaminase, EC 2.6.1.13
   2-Oxoglutarate + Ornithine => L-Glutamate + L-Glutamate 5-semialdehyde  (cytosol)
   Genes: WP_006591517.1

22. Pyrroline-5-carboxylate reductase, EC 1.5.1.2
   1-Pyrroline-5-carboxylate + 2 H+ + NADPH => NADP+ + L-Proline  (cytosol)
   Genes: WP_006593014.1

23. Proline dehydrogenase, EC 1.5.99.8
   FAD + L-Proline => 1-Pyrroline-5-carboxylate + FADH2 + H+  (cytosol)
   Genes: WP_006593015.1 or WP_083876164.1 or WP_083876191.1

24. Pyrroline-5-carboxylate reductase(nadh), EC 1.5.99.8
   1-Pyrroline-5-carboxylate + 2 H+ + NADH => NAD+ + L-Proline  (cytosol)
   Genes: WP_006593014.1

25. Succinate-semialdehyde dehydrogenase (NAD), EC 1.2.1.24
   H2O + NAD+ + Succinic semialdehyde => 2 H+ + NADH + Succinate  (cytosol)
   Genes: WP_006592170.1 or WP_006593860.1 or WP_006594372.1 or WP_006594604.1 or (WP_006593866.1 and WP_006594372.1)

26. Succinate-semialdehyde dehydrogenase (NADP), EC 1.2.1.79
   H2O + NADP+ + Succinic semialdehyde => 2 H+ + NADPH + Succinate  (cytosol)
   Genes: WP_006593860.1 or WP_006593866.1 or WP_006594372.1 or WP_006594604.1 or (WP_006593866.1 and WP_006594372.1)

27. L Arginine pyruvate transaminase, EC 2.6.1.84
   L-Arginine + Pyruvate <=> L-Alanine + 2-Oxoarginine  (cytosol)

28. Oxoarginine decarboxylase, EC 4.1.1.75
   H+ + 2-Oxoarginine => CO2 + 4-Guanidinobutanal  (cytosol)
   Genes: WP_006593862.1

29. 4 Guanidinobutanoate, EC 1.2.1.54
   H2O + NAD+ + 4-Guanidinobutanal => 2 H+ + NADH + 4 Guanidinobutanoate  (cytosol)
   Genes: WP_006591718.1

30. 4-Guanidinobutanoate amidinohydrolase, EC 3.5.3.7
   H2O + 4 Guanidinobutanoate => 4-Aminobutanoate + Urea  (cytosol)
   Genes: WP_006591582.1

31. Ornithine cyclodeaminase, EC 4.3.1.12
   Ornithine => Ammonium + L-Proline  (cytosol)
   Genes: WP_006592780.1 or WP_040563707.1

32. Aminopeptidase (pro-gly)
   H2O + L-Prolinylglycine => Glycine + L-Proline  (cytosol)
   Genes: WP_083875929.1

33. Carbamoyl-phosphate synthase (glutamine-hydrolysing), EC 6.3.5.5
   2 ATP + L-Glutamine + H2O + Bicarbonate => 2 ADP + Carbamoyl phosphate + L-Glutamate + 2 H+ + Phosphate  (cytosol)
   Genes: WP_006592854.1 or WP_006592855.1

34. 5-methylthioribose kinase, EC 2.7.1.100
   5-Methylthio-D-ribose + ATP => ADP + H+ + 5-Methylthio-5-deoxy-D-ribose 1-phosphate  (cytosol)
   Genes: WP_006592936.1

35. 5-methylthioribose-1-phosphate isomerase, EC 5.3.1.23
   5-Methylthio-5-deoxy-D-ribose 1-phosphate <=> 5-Methylthio-5-deoxy-D-ribulose 1-phosphate  (cytosol)
   Genes: WP_006592936.1

36. 5-Methylthio-5-deoxy-D-ribulose 1-phosphate dehydratase, EC 4.2.1.109
   5-Methylthio-5-deoxy-D-ribulose 1-phosphate => H2O + 2,3-diketo-5-methylthio-1-phosphopentane  (cytosol)

37. 2,3-diketo-5-methylthio-1-phosphopentane degradation reaction
   3 H2O + 2 NAD+ + 2,3-diketo-5-methylthio-1-phosphopentane => Formate + 4 H+ + 2 NADH + Phosphate + 2-keto-4-methylthiobutyrate  (cytosol)

Genes: WP_006590547.1, WP_006591365.1, WP_006594245.1, WP_006590769.1, WP_006592789.1, WP_006592446.1, WP_006592790.1, WP_006594330.1, WP_006594722.1, WP_006592788.1, WP_006591582.1, WP_006592792.1, WP_083875929.1, WP_006591997.1, WP_006591674.1, WP_083876098.1, WP_006592854.1, WP_006592855.1, WP_006593597.1, WP_006591718.1, WP_006593595.1, WP_006592936.1, WP_006593862.1, WP_006591705.1, WP_006592780.1, WP_040563707.1, WP_006591517.1, WP_083876164.1, WP_083876191.1, WP_006593014.1, WP_006593015.1, WP_006592170.1, WP_006593860.1, WP_006594372.1, WP_006594604.1, WP_006593866.1, WP_085955974.1

Subsystem: Arginine and proline metabolism